A KEGG organism pathway
Organism: Shewanella halifaxensis (Prokaryotes > Bacteria > other Gammaproteobacteria > Shewanella)
Derived from the reference map by orthology, which does not show that the pathway is active here.

Reactions:
- Homogentisate => 4-Maleylacetoacetate. Homogentisate + Oxygen <=> 4-Maleylacetoacetate (R02519, EC 1.13.11.5). Catalysed by homogentisate 1,2-dioxygenase: Shal_2409.
- 4-Maleylacetoacetate <=> 4-Fumarylacetoacetate (R03181, EC 5.2.1.2). Catalysed by maleylacetoacetate isomerase: Shal_1535.
- 4-Fumarylacetoacetate => Fumarate + Acetoacetate. Acetoacetate + Fumarate <=> 4-Fumarylacetoacetate + H2O (R01364, EC 3.7.1.2). Catalysed by fumarylacetoacetate (FAA) hydrolase: Shal_1534.
- Acrylic acid => Propenoyl-CoA. Acetyl-CoA + Acrylic acid <=> Acetate + Propenoyl-CoA (R05509, EC 2.8.3.12). Catalysed by glutaconate CoA-transferase, subunit B: Shal_2126.
- Lactoyl-CoA => (S)-Lactate. Lactoyl-CoA + Acetate <=> (S)-Lactate + Acetyl-CoA (R05508, EC 2.8.3.1). Catalysed by propionate CoA-transferase: Shal_2741.
- Acrylamide => Acrylic acid. Acrylic acid + Ammonia <=> Acrylamide + H2O (R05551, EC 3.5.1.4). Catalysed by amidase: Shal_2134.
- 2-Phenylacetamide => Phenylacetic acid. 2-Phenylacetamide + H2O <=> Phenylacetic acid + Ammonia (R02540, EC 3.5.1.4). Catalysed by amidase: Shal_2134.
- Phenylacetonitrile => Phenylacetic acid. Phenylacetonitrile + 2 H2O <=> Phenylacetic acid + Ammonia (R07855, EC 3.5.5.1). Catalysed by nitrilase: Shal_2959.

Name of this pathway: Styrene degradation - Shewanella halifaxensis
KEGG pathway shl00643
Class: Metabolism > Xenobiotics biodegradation and metabolism
